Pathway: Efferocytosis - Neodiprion lecontei (redheaded pine sawfly)
KEGG pathway nlo04148
Organism: Neodiprion lecontei (redheaded pine sawfly) (Eukaryotes > Animals > Insects > Hymenoptera)
The steps and any description are KEGG's general ones. This genome's genes are matched to them by orthology.
Class: Cellular Processes > Transport and catabolism

[Interactions and regulation (reference wiring, genes placed by orthology)]
* 107223273 [ANO4] changes state to Phosphatidylserine.
* 107220108 [XKR4_6_7]/107223986 [XKR4_6_7]/107223987 [XKR4_6_7] changes state to Phosphatidylserine.
* ATP8A/107225869 [ATP11] binds CDC50.
* ATP8A/107225869 [ATP11] changes state to Phosphatidylserine.
* drpr binds 107220310 [GULP1].
* 107220310 [GULP1] activates Mtl/Rac1/107220753 [RAC1].
* hop phosphorylates rl.
* Dsor1 phosphorylates rl.
* rl indirectly induces expression of SERCA.
* SERCA indirectly inhibits CaMKII.
* CaMKII phosphorylates 107216651 [P38].
* 107216651 [P38] phosphorylates MAPk-Ak2.
* Crk activates mbc by binding.
* mbc activates Mtl/Rac1/107220753 [RAC1].
* Ced-12/107224967 [ELMO1] binds mbc.
* Rab5 binds Vps8 group (Vps8, Vps11, Vps16A, dor, car).
* Mkp3 inhibits rl.
* NAD+ activates Sirt1.
* Sirt1 activates exd.
* Vps11 group (Vps11, Vps16A, dor, car, Vps39, lt) binds Rab7.

[Genes]
* 124294848: caspase-1-like [K04397; EC 3.4.22.60]
* 107221170: caspase-1 [K04397; EC 3.4.22.60]
* Sk2 (107226518): sphingosine kinase 1 [K04718; EC 2.7.1.91]
* iPLA2-VIA (107225977): 85/88 kDa calcium-independent phospholipase A2 isoform X1 [K16343; EC 3.1.1.4]
* 107225978: 85/88 kDa calcium-independent phospholipase A2 [K16343; EC 3.1.1.4]
* Tace (107226342): ADAM 17-like protease [K06059; EC 3.4.24.86]
* 107225787: disintegrin and metalloproteinase domain-containing protein 10 isoform X1 [K06704; EC 3.4.24.81]
* 107225363: disintegrin and metalloproteinase domain-containing protein 10 isoform X1 [K06704; EC 3.4.24.81]
* kuz (107228052): disintegrin and metalloproteinase domain-containing protein 10 isoform X1 [K06704; EC 3.4.24.81]
* tgo (107219923): aryl hydrocarbon receptor nuclear translocator homolog isoform X1 [K09097]
* hop (107220170): tyrosine-protein kinase hopscotch isoform X1 [K04447; EC 2.7.10.2]
* rl (107224762): mitogen-activated protein kinase 1 isoform X1 [K04371; EC 2.7.11.24]
* Dsor1 (107221664): dual specificity mitogen-activated protein kinase kinase dSOR1 [K04368; EC 2.7.12.2]
* CrebB (107220912): cyclic AMP-responsive element-binding protein 1 isoform X1 [K05870]
* SERCA (107227280): calcium-transporting ATPase sarcoplasmic/endoplasmic reticulum type isoform X1 [K05853; EC 7.2.2.10]
* CaMKII (107225076): calcium/calmodulin-dependent protein kinase type II alpha chain isoform X8 [K04515; EC 2.7.11.17]
* 107216651: mitogen-activated protein kinase p38b isoform X2 [K04441; EC 2.7.11.24]
* MAPk-Ak2 (107226850): MAP kinase-activated protein kinase 2 isoform X1 [K04443; EC 2.7.11.1]
* Mkp3 (107225681): dual specificity protein phosphatase Mpk3 [K04459; EC 3.1.3.16, 3.1.3.48]
* 107223273: anoctamin-4 isoform X2 [K19499]
* 107220108: uncharacterized protein LOC107220108 isoform X1 [K26811]
* 107223986: XK-related protein 6 [K26811]
* 107223987: XK-related protein 7 isoform X1 [K26811]
* ATP8A (107220200): probable phospholipid-transporting ATPase IA isoform X3 [K14802; EC 7.6.2.1]
* 107225869: phospholipid-transporting ATPase IF isoform X1 [K26934; EC 7.6.2.1]
* CDC50 (107226789): cell cycle control protein 50A isoform X1 [K26935]
* Crk (107221686): adapter molecule Crk [K04438]
* Ced-12 (107223988): engulfment and cell motility protein 1 isoform X1 [K12366]
* 107224967: engulfment and cell motility protein 1 [K12366]
* mbc (107219741): dedicator of cytokinesis protein 1 isoform X1 [K13708]
* 107220753: ras-like GTP-binding protein RhoL isoform X1 [K04392]
* Mtl (107221927): ras-related C3 botulinum toxin substrate 1 [K04392]
* Rac1 (107224151): ras-related protein Rac1 [K04392]
* Calr (107221551): calreticulin [K08057]
* drpr (107225191): protein draper isoform X1 [K24068]
* 107220310: PTB domain-containing engulfment adapter protein 1 isoform X1 [K23285]
* Rab5 (107227934): ras-related protein Rab-5C isoform X2 [K07888, K07889]
* Vps8 (107224482): vacuolar protein sorting-associated protein 8 homolog [K20178]
* Vps11 (107219411): vacuolar protein sorting-associated protein 11 homolog isoform X1 [K20179]
* Vps16A (107226292): vacuolar protein sorting-associated protein 16 homolog [K20180]
* dor (107220605): vacuolar protein sorting-associated protein 18 homolog isoform X1 [K20181]
* car (107219868): vacuolar protein sorting-associated protein 33A [K20182]
* Rab14 (107226200): ras-related protein Rab-14 [K07881]
* Vps39 (107225231): vam6/Vps39-like protein isoform X1 [K20183]
* lt (107221401): vacuolar protein sorting-associated protein 41 homolog isoform X1 [K20184]
* Rab7 (107226284): ras-related protein Rab-7a [K07897; EC 3.6.5.2]
* arg (107220058): arginase-2, mitochondrial isoform X2 [K01476; EC 3.5.3.1]
* 107226555: ornithine decarboxylase 2 [K01581; EC 4.1.1.17]
* 107218915: ornithine decarboxylase 1 [K01581; EC 4.1.1.17]
* 107227011: ornithine decarboxylase [K01581; EC 4.1.1.17]
* whd (107216707): carnitine O-palmitoyltransferase 1, liver isoform isoform X1 [K08765; EC 2.3.1.21]
* 107221805: cytochrome b-c1 complex subunit Rieske, mitochondrial-like [K00411; EC 7.1.1.8]
* RFeSP (107227983): cytochrome b-c1 complex subunit Rieske, mitochondrial isoform X1 [K00411; EC 7.1.1.8]
* Sirt1 (107225070): NAD-dependent protein deacetylase sirtuin-1 [K11411; EC 2.3.1.286]
* exd (107220166): homeobox protein extradenticle isoform X2 [K09355]
* 107220657: lipase 3 isoform X2 [K01052; EC 3.1.1.13]
* 107224549: lipase 3-like [K01052; EC 3.1.1.13]
* 124294960: lipase 3-like [K01052; EC 3.1.1.13]
* 107221041: lipase 3 isoform X1 [K01052; EC 3.1.1.13]
* 107221496: lipase 3 isoform X1 [K01052; EC 3.1.1.13]
* 107217027: phospholipase A2 group XV [K06129; EC 3.1.1.5]
* 107217540: solute carrier family 2, facilitated glucose transporter member 1 isoform X1 [K07299]
* Glut1 (107220185): glucose transporter type 1 isoform X3 [K07299]
* 107219582: tyrosine-protein phosphatase corkscrew isoform X1 [K07293; EC 3.1.3.48]
